UMP biosynthesis via salvage pathway in Caldovatus sediminis

Class: Pyrimidine metabolism. Proteins placed by automatic annotation (unreviewed entries).

Sub-pathway: UMP from uracil
Step 1 of 1: uracil phosphoribosyltransferase (EC 2.4.2.9). Genes: upp (GCM10010964_14660, A0A8J2Z9T7)
  UMP + diphosphate = 5-phospho-alpha-D-ribose 1-diphosphate + uracil [RHEA:13017]
